Organism: Neobacillus notoginsengisoli. Proteins placed by automatic annotation (unreviewed entries).

Sub-pathway: (S)-tetrahydrodipicolinate from L-aspartate
Step 1 of 4: aspartate kinase (EC 2.7.2.4). Genes: D1B31_16850 (A0A417YQ58), D1B31_10825 (A0A417YUH8)
  L-aspartate + ATP = 4-phospho-L-aspartate + ADP [RHEA:23776]
Step 2 of 4: aspartate-semialdehyde dehydrogenase (EC 1.2.1.11). Genes: asd (D1B31_16855, A0A417YQ62)
  L-aspartate 4-semialdehyde + phosphate + NADP(+) = 4-phospho-L-aspartate + NADPH + H(+) [RHEA:24284]
Step 3 of 4: 4-hydroxy-tetrahydrodipicolinate synthase (EC 4.3.3.7). Genes: dapA (D1B31_16845, A0A417YQR4)
  L-aspartate 4-semialdehyde + pyruvate = (2S,4S)-4-hydroxy-2,3,4,5-tetrahydrodipicolinate + H2O + H(+) [RHEA:34171]
Step 4 of 4: 4-hydroxy-tetrahydrodipicolinate reductase (EC 1.17.1.8). Genes: dapB (D1B31_10060, A0A417YVD8)
  (S)-2,3,4,5-tetrahydrodipicolinate + NAD(+) + H2O = (2S,4S)-4-hydroxy-2,3,4,5-tetrahydrodipicolinate + NADH + H(+) [RHEA:35323]
  (S)-2,3,4,5-tetrahydrodipicolinate + NADP(+) + H2O = (2S,4S)-4-hydroxy-2,3,4,5-tetrahydrodipicolinate + NADPH + H(+) [RHEA:35331]

Sub-pathway: DL-2,6-diaminopimelate from (S)-tetrahydrodipicolinate
Step 1 of 1: diaminopimelate dehydrogenase (EC 1.4.1.16). Genes: D1B31_21180 (A0A417YHU9)
  meso-2,6-diaminopimelate + NADP(+) + H2O = (S)-2-amino-6-oxoheptanedioate + NH4(+) + NADPH + H(+) [RHEA:13561]

Sub-pathway: L-lysine from DL-2,6-diaminopimelate
Step 1 of 1: diaminopimelate decarboxylase (EC 4.1.1.20). Genes: lysA (D1B31_09690, A0A417YV67)
  meso-2,6-diaminopimelate + H(+) = L-lysine + CO2 [RHEA:15101]

Pathway: L-lysine biosynthesis via DAP pathway (amino-acid biosynthesis) in Neobacillus notoginsengisoli.
